# Bacterial chemotaxis - Tropicibacter oceani
KEGG pathway try02030
Organism: Tropicibacter oceani (Prokaryotes > Bacteria > Alphaproteobacteria > Tropicibacter)
The steps and any description are KEGG's general ones. This genome's genes are matched to them by orthology.
Class: Cellular Processes > Cell motility

Interactions and regulation (reference wiring, genes placed by orthology)
* QF118_17755 [cheA] activates QF118_17750 [cheY]/QF118_17770 [cheY] and QF118_17780 [cheB] by phosphorylation.
* QF118_17780 [cheB] activates and inhibits QF118_05315 [mcp] group (QF118_05315 [mcp], QF118_07560 [mcp], QF118_11675 [mcp], QF118_11925 [mcp], QF118_13260 [mcp], QF118_13720 [mcp], QF118_14245 [mcp], QF118_16980 [mcp]) by demethylation.
* QF118_05315 [mcp] group activates the complex of QF118_17760 [cheW] + QF118_17755 [cheA].
* QF118_17750 [cheY]/QF118_17770 [cheY] acts indirectly on the complex of QF118_02005 [fliN] + QF118_18005 [fliM] + QF118_15150 [fliG].
* The complex of QF118_02005 [fliN] + QF118_18005 [fliM] + QF118_15150 [fliG] acts indirectly on the complex of motA + QF118_03515 [motB].
* QF118_17785 [cheD] activates QF118_05315 [mcp] group.
* QF118_17765 [cheR] activates and inhibits QF118_05315 [mcp] group by methylation.
* QF118_02005 [fliN] inhibits QF118_17750 [cheY]/QF118_17770 [cheY] by dephosphorylation.

Genes
* QF118_05315: methyl-accepting chemotaxis protein [K03406]
* QF118_07560: methyl-accepting chemotaxis protein [K03406]
* QF118_11675: methyl-accepting chemotaxis protein [K03406]
* QF118_11925: methyl-accepting chemotaxis protein [K03406]
* QF118_13260: methyl-accepting chemotaxis protein [K03406]
* QF118_13720: methyl-accepting chemotaxis protein [K03406]
* QF118_14245: methyl-accepting chemotaxis protein [K03406]
* QF118_16980: methyl-accepting chemotaxis protein [K03406]
* QF118_17755: chemotaxis protein CheA [K03407; EC 2.7.13.3]
* QF118_17760: chemotaxis protein CheW [K03408]
* QF118_17750: response regulator [K03413]
* QF118_17770: response regulator [K03413]
* QF118_17780: CheB methylesterase domain-containing protein [K03412; EC 3.1.1.61, 3.5.1.44]
* QF118_17785: chemotaxis protein CheD [K03411; EC 3.5.1.44]
* QF118_17765: protein-glutamate O-methyltransferase [K00575; EC 2.1.1.80]
* QF118_15150: FliG C-terminal domain-containing protein [K02410]
* QF118_18005: FliM/FliN family flagellar motor C-terminal domain-containing protein [K02416]
* QF118_02005: FliM/FliN family flagellar motor C-terminal domain-containing protein [K02417]
* motA (QF118_03540): flagellar motor stator protein MotA [K02556]
* QF118_03515: flagellar motor protein MotB [K02557]
